Pathway: Vancomycin resistance - Citrobacter arsenatis
KEGG pathway cars01502
Organism: Citrobacter arsenatis (Prokaryotes > Bacteria > Enterobacteria > Citrobacter)
Genes are placed on KEGG's reference pathway by orthology. The organism may not use every step.
Class: Human Diseases > Drug resistance: antimicrobial

Genes:
  mraY (E1B03_04980): phospho-N-acetylmuramoyl-pentapeptide-transferase [K01000; EC 2.7.8.13]
  alr (E1B03_02725): alanine racemase [K01775; EC 5.1.1.1]
  alr (E1B03_15330): alanine racemase [K01775; EC 5.1.1.1]
  E1B03_05005: D-alanine--D-alanine ligase [K01921; EC 6.3.2.4]
  ddlA (E1B03_06575): D-alanine--D-alanine ligase [K01921; EC 6.3.2.4]
  murF (E1B03_04975): UDP-N-acetylmuramoyl-tripeptide--D-alanyl-D-alanine ligase [K01929; EC 6.3.2.10]
  murG (E1B03_04995): undecaprenyldiphospho-muramoylpentapeptide beta-N-acetylglucosaminyltransferase [K02563; EC 2.4.1.227]
  ddpX (E1B03_13300): D-alanyl-D-alanine dipeptidase [K08641; EC 3.4.13.22]
